Organism: Strongyloides venezuelensis. Proteins placed by automatic annotation (unreviewed entries).

Member: 3-hydroxyacyl-[acyl-carrier-protein] dehydratase (EC 4.2.1.59); 3-oxoacyl-[acyl-carrier-protein] reductase (EC 1.1.1.100); beta-ketoacyl-[acyl-carrier-protein] synthase I (EC 2.3.1.41); enoyl-[acyl-carrier-protein] reductase (NADPH, Re-specific) (EC 1.3.1.39); enoyl-[acyl-carrier-protein] reductase (EC 1.3.1.104); oleoyl-[acyl-carrier-protein] hydrolase (EC 3.1.2.14); [acyl-carrier-protein] S-acetyltransferase (EC 2.3.1.38). Genes: A0A0K0EZW8
  a (3R)-hydroxyacyl-[ACP] = a (2E)-enoyl-[ACP] + H2O [RHEA:13097]
  (3R)-hydroxydecanoyl-[ACP] = (2E)-decenoyl-[ACP] + H2O [RHEA:41860]
  a (3R)-hydroxyacyl-[ACP] + NADP(+) = a 3-oxoacyl-[ACP] + NADPH + H(+) [RHEA:17397]
  a fatty acyl-[ACP] + malonyl-[ACP] + H(+) = a 3-oxoacyl-[ACP] + holo-[ACP] + CO2 [RHEA:22836]
  hexanoyl-[ACP] + malonyl-[ACP] + H(+) = 3-oxooctanoyl-[ACP] + holo-[ACP] + CO2 [RHEA:41836]
  tetradecanoyl-[ACP] + malonyl-[ACP] + H(+) = 3-oxohexadecanoyl-[ACP] + holo-[ACP] + CO2 [RHEA:41900]
  dodecanoyl-[ACP] + malonyl-[ACP] + H(+) = 3-oxotetradecanoyl-[ACP] + holo-[ACP] + CO2 [RHEA:41884]
  decanoyl-[ACP] + malonyl-[ACP] + H(+) = 3-oxododecanoyl-[ACP] + holo-[ACP] + CO2 [RHEA:41868]
  octanoyl-[ACP] + malonyl-[ACP] + H(+) = 3-oxodecanoyl-[ACP] + holo-[ACP] + CO2 [RHEA:41852]
  butanoyl-[ACP] + malonyl-[ACP] + H(+) = 3-oxohexanoyl-[ACP] + holo-[ACP] + CO2 [RHEA:41820]
  a 2,3-saturated acyl-[ACP] + NADP(+) = a (2E)-enoyl-[ACP] + NADPH + H(+) [RHEA:22564]
  (3R)-hydroxyhexadecanoyl-[ACP] = (2E)-hexadecenoyl-[ACP] + H2O [RHEA:41908]
  3-oxooctanoyl-[ACP] + NADPH + H(+) = (3R)-hydroxyoctanoyl-[ACP] + NADP(+) [RHEA:41840]
  (3R)-hydroxytetradecanoyl-[ACP] = (2E)-tetradecenoyl-[ACP] + H2O [RHEA:41892]
  (3R)-hydroxybutanoyl-[ACP] = (2E)-butenoyl-[ACP] + H2O [RHEA:41808]
  (3R)-hydroxyhexanoyl-[ACP] = (2E)-hexenoyl-[ACP] + H2O [RHEA:41828]
  3-oxodecanoyl-[ACP] + NADPH + H(+) = (3R)-hydroxydecanoyl-[ACP] + NADP(+) [RHEA:41856]
  (2E)-butenoyl-[ACP] + NADPH + H(+) = butanoyl-[ACP] + NADP(+) [RHEA:41812]
  3-oxobutanoyl-[ACP] + NADPH + H(+) = (3R)-hydroxybutanoyl-[ACP] + NADP(+) [RHEA:41804]
  3-oxohexadecanoyl-[ACP] + NADPH + H(+) = (3R)-hydroxyhexadecanoyl-[ACP] + NADP(+) [RHEA:41904]
  3-oxohexanoyl-[ACP] + NADPH + H(+) = (3R)-hydroxyhexanoyl-[ACP] + NADP(+) [RHEA:41824]
  hexadecanoyl-[ACP] + malonyl-[ACP] + H(+) = 3-oxooctadecanoyl-[ACP] + holo-[ACP] + CO2 [RHEA:41916]
  (3R)-hydroxydodecanoyl-[ACP] = (2E)-dodecenoyl-[ACP] + H2O [RHEA:41876]
  (3R)-hydroxyoctanoyl-[ACP] = (2E)-octenoyl-[ACP] + H2O [RHEA:41844]
  3-oxooctadecanoyl-[ACP] + NADPH + H(+) = (3R)-hydroxyoctadecanoyl-[ACP] + NADP(+) [RHEA:41920]
  hexadecanoyl-[ACP] + H2O = hexadecanoate + holo-[ACP] + H(+) [RHEA:41932]
  tetradecanoyl-[ACP] + H2O = tetradecanoate + holo-[ACP] + H(+) [RHEA:30123]
  (2E)-hexenoyl-[ACP] + NADPH + H(+) = hexanoyl-[ACP] + NADP(+) [RHEA:41832]
  (2E)-hexadecenoyl-[ACP] + NADPH + H(+) = hexadecanoyl-[ACP] + NADP(+) [RHEA:41912]
  (2E)-decenoyl-[ACP] + NADPH + H(+) = decanoyl-[ACP] + NADP(+) [RHEA:41864]
  (2E)-dodecenoyl-[ACP] + NADPH + H(+) = dodecanoyl-[ACP] + NADP(+) [RHEA:41880]
  (2E)-octenoyl-[ACP] + NADPH + H(+) = octanoyl-[ACP] + NADP(+) [RHEA:41848]
  (3R)-hydroxyoctadecanoyl-[ACP] = (2E)-octadecenoyl-[ACP] + H2O [RHEA:41924]
  (2E)-octadecenoyl-[ACP] + NADPH + H(+) = octadecanoyl-[ACP] + NADP(+) [RHEA:41928]
  acetyl-[ACP] + malonyl-[ACP] + H(+) = 3-oxobutanoyl-[ACP] + holo-[ACP] + CO2 [RHEA:41800]
  3-oxotetradecanoyl-[ACP] + NADPH + H(+) = (3R)-hydroxytetradecanoyl-[ACP] + NADP(+) [RHEA:41888]
  3-oxododecanoyl-[ACP] + NADPH + H(+) = (3R)-hydroxydodecanoyl-[ACP] + NADP(+) [RHEA:41872]
  holo-[ACP] + acetyl-CoA = acetyl-[ACP] + CoA [RHEA:41788]
  (2E)-tetradecenoyl-[ACP] + NADPH + H(+) = tetradecanoyl-[ACP] + NADP(+) [RHEA:41896]
Member: 3-hydroxyacyl-[acyl-carrier-protein] dehydratase (EC 4.2.1.59); 3-oxoacyl-[acyl-carrier-protein] reductase (EC 1.1.1.100); beta-ketoacyl-[acyl-carrier-protein] synthase I (EC 2.3.1.41); enoyl-[acyl-carrier-protein] reductase (NADPH, Re-specific) (EC 1.3.1.39); enoyl-[acyl-carrier-protein] reductase (EC 1.3.1.104); oleoyl-[acyl-carrier-protein] hydrolase (EC 3.1.2.14); [acyl-carrier-protein] S-acetyltransferase (EC 2.3.1.38). Genes: A0A0K0EY58
  a (3R)-hydroxyacyl-[ACP] = a (2E)-enoyl-[ACP] + H2O [RHEA:13097]
  (3R)-hydroxydecanoyl-[ACP] = (2E)-decenoyl-[ACP] + H2O [RHEA:41860]
  a (3R)-hydroxyacyl-[ACP] + NADP(+) = a 3-oxoacyl-[ACP] + NADPH + H(+) [RHEA:17397]
  a fatty acyl-[ACP] + malonyl-[ACP] + H(+) = a 3-oxoacyl-[ACP] + holo-[ACP] + CO2 [RHEA:22836]
  dodecanoyl-[ACP] + malonyl-[ACP] + H(+) = 3-oxotetradecanoyl-[ACP] + holo-[ACP] + CO2 [RHEA:41884]
  octanoyl-[ACP] + malonyl-[ACP] + H(+) = 3-oxodecanoyl-[ACP] + holo-[ACP] + CO2 [RHEA:41852]
  decanoyl-[ACP] + malonyl-[ACP] + H(+) = 3-oxododecanoyl-[ACP] + holo-[ACP] + CO2 [RHEA:41868]
  tetradecanoyl-[ACP] + malonyl-[ACP] + H(+) = 3-oxohexadecanoyl-[ACP] + holo-[ACP] + CO2 [RHEA:41900]
  hexanoyl-[ACP] + malonyl-[ACP] + H(+) = 3-oxooctanoyl-[ACP] + holo-[ACP] + CO2 [RHEA:41836]
  butanoyl-[ACP] + malonyl-[ACP] + H(+) = 3-oxohexanoyl-[ACP] + holo-[ACP] + CO2 [RHEA:41820]
  a 2,3-saturated acyl-[ACP] + NADP(+) = a (2E)-enoyl-[ACP] + NADPH + H(+) [RHEA:22564]
  (3R)-hydroxyhexadecanoyl-[ACP] = (2E)-hexadecenoyl-[ACP] + H2O [RHEA:41908]
  3-oxohexadecanoyl-[ACP] + NADPH + H(+) = (3R)-hydroxyhexadecanoyl-[ACP] + NADP(+) [RHEA:41904]
  (3R)-hydroxydodecanoyl-[ACP] = (2E)-dodecenoyl-[ACP] + H2O [RHEA:41876]
  (3R)-hydroxyoctanoyl-[ACP] = (2E)-octenoyl-[ACP] + H2O [RHEA:41844]
  (2E)-butenoyl-[ACP] + NADPH + H(+) = butanoyl-[ACP] + NADP(+) [RHEA:41812]
  3-oxobutanoyl-[ACP] + NADPH + H(+) = (3R)-hydroxybutanoyl-[ACP] + NADP(+) [RHEA:41804]
  (3R)-hydroxybutanoyl-[ACP] = (2E)-butenoyl-[ACP] + H2O [RHEA:41808]
  3-oxohexanoyl-[ACP] + NADPH + H(+) = (3R)-hydroxyhexanoyl-[ACP] + NADP(+) [RHEA:41824]
  hexadecanoyl-[ACP] + malonyl-[ACP] + H(+) = 3-oxooctadecanoyl-[ACP] + holo-[ACP] + CO2 [RHEA:41916]
  (3R)-hydroxyhexanoyl-[ACP] = (2E)-hexenoyl-[ACP] + H2O [RHEA:41828]
  3-oxodecanoyl-[ACP] + NADPH + H(+) = (3R)-hydroxydecanoyl-[ACP] + NADP(+) [RHEA:41856]
  (3R)-hydroxytetradecanoyl-[ACP] = (2E)-tetradecenoyl-[ACP] + H2O [RHEA:41892]
  3-oxooctanoyl-[ACP] + NADPH + H(+) = (3R)-hydroxyoctanoyl-[ACP] + NADP(+) [RHEA:41840]
  (2E)-octadecenoyl-[ACP] + NADPH + H(+) = octadecanoyl-[ACP] + NADP(+) [RHEA:41928]
  acetyl-[ACP] + malonyl-[ACP] + H(+) = 3-oxobutanoyl-[ACP] + holo-[ACP] + CO2 [RHEA:41800]
  3-oxotetradecanoyl-[ACP] + NADPH + H(+) = (3R)-hydroxytetradecanoyl-[ACP] + NADP(+) [RHEA:41888]
  3-oxododecanoyl-[ACP] + NADPH + H(+) = (3R)-hydroxydodecanoyl-[ACP] + NADP(+) [RHEA:41872]
  (2E)-tetradecenoyl-[ACP] + NADPH + H(+) = tetradecanoyl-[ACP] + NADP(+) [RHEA:41896]
  (2E)-decenoyl-[ACP] + NADPH + H(+) = decanoyl-[ACP] + NADP(+) [RHEA:41864]
  (2E)-dodecenoyl-[ACP] + NADPH + H(+) = dodecanoyl-[ACP] + NADP(+) [RHEA:41880]
  (2E)-hexenoyl-[ACP] + NADPH + H(+) = hexanoyl-[ACP] + NADP(+) [RHEA:41832]
  (2E)-hexadecenoyl-[ACP] + NADPH + H(+) = hexadecanoyl-[ACP] + NADP(+) [RHEA:41912]
  (2E)-octenoyl-[ACP] + NADPH + H(+) = octanoyl-[ACP] + NADP(+) [RHEA:41848]
  (3R)-hydroxyoctadecanoyl-[ACP] = (2E)-octadecenoyl-[ACP] + H2O [RHEA:41924]
  tetradecanoyl-[ACP] + H2O = tetradecanoate + holo-[ACP] + H(+) [RHEA:30123]
  holo-[ACP] + acetyl-CoA = acetyl-[ACP] + CoA [RHEA:41788]
  hexadecanoyl-[ACP] + H2O = hexadecanoate + holo-[ACP] + H(+) [RHEA:41932]
  3-oxooctadecanoyl-[ACP] + NADPH + H(+) = (3R)-hydroxyoctadecanoyl-[ACP] + NADP(+) [RHEA:41920]
Member: very-long-chain 3-oxoacyl-CoA synthase (EC 2.3.1.199). Genes: A0A0K0EUK2, A0A0K0EUU2, A0A0K0EV48, A0A0K0EXN4, A0A0K0EXN5, A0A0K0FJQ8, A0A0K0FQ71, A0A0K0FXQ2, A0A0K0FZE2, A0A0K0G462
  a very-long-chain acyl-CoA + malonyl-CoA + H(+) = a very-long-chain 3-oxoacyl-CoA + CO2 + CoA [RHEA:32727]
Member: very-long-chain (3R)-3-hydroxyacyl-CoA dehydratase (EC 4.2.1.134). Genes: A0A0K0EUH8
  a very-long-chain (3R)-3-hydroxyacyl-CoA = a very-long-chain (2E)-enoyl-CoA + H2O [RHEA:45812]

Pathway: fatty acid biosynthesis (lipid metabolism) in Strongyloides venezuelensis.
